Protein biosynthesis > organelle machinery > mitochondrial ribosome > large ribosomal subunit proteome > component mtRPL17
Physcomitrium patens, MapMan bin assignment (PLAZA 5.0)

Identifier: 17.7.1.1.16
Parent bin: Protein biosynthesis > organelle machinery > mitochondrial ribosome > large ribosomal subunit proteome

Genes assigned to this bin (1):
- LOC112293151 (uncharacterized LOC112293151)
